MapMan bin: Vesicle trafficking > ER export trafficking > Coat protein II (COPII) coatomer machinery > coat protein complex > scaffolding component Sec31
Species: Oryza sativa Kitaake
Database: MapMan bin assignment (PLAZA 5.0)
Identifier: 22.1.1.1.2
Parent bin: Vesicle trafficking > ER export trafficking > Coat protein II (COPII) coatomer machinery > coat protein complex

Genes assigned to this bin (1):
- OsKitaake07g257600
